# Taurine and hypotaurine metabolism - Methylomonas methanica
KEGG pathway mmt00430
Organism: Methylomonas methanica (Prokaryotes > Bacteria > other Gammaproteobacteria > Methylomonas)
Genes are placed on KEGG's reference pathway by orthology. The organism may not use every step.
Class: Metabolism > Metabolism of other amino acids

Phosphate acetyltransferase-acetate kinase pathway, acetyl-CoA => acetate (module M00579, complete in this genome):
1. Acetyl-CoA <=> Acetyl phosphate. Acetyl-CoA + Orthophosphate <=> CoA + Acetyl phosphate (R00230, EC 2.3.1.8). Catalysed by phosphate acetyltransferase: Metme_2766.
2. Acetyl phosphate <=> Acetate. ATP + Acetate <=> ADP + Acetyl phosphate (R00315, EC 2.7.2.1). Catalysed by acetate kinase: Metme_2768.

Further reactions:
  L-Glutamate => 2-Oxoglutarate. L-Glutamate + NAD+ + H2O <=> 2-Oxoglutarate + Ammonia + NADH + H+ (R00243, EC 1.4.1.2). Catalysed by glutamate dehydrogenase: Metme_3745.
  L-Alanine <=> Pyruvate. L-Alanine + NAD+ + H2O <=> Pyruvate + Ammonia + NADH + H+ (R00396, EC 1.4.1.1). Catalysed by alanine dehydrogenase: Metme_2069.

Modules complete in this genome:
  Phosphate acetyltransferase-acetate kinase pathway, acetyl-CoA => acetate (M00579)
